Organism: Tepidimonas fonticaldi. Proteins placed by automatic annotation (unreviewed entries).

Sub-pathway: phosphatidylethanolamine from CDP-diacylglycerol
Step 2 of 2: phosphatidylserine decarboxylase (EC 4.1.1.65). Genes: psd (A9O67_10725, A0A1A6DZC8)
  a 1,2-diacyl-sn-glycero-3-phospho-L-serine + H(+) = a 1,2-diacyl-sn-glycero-3-phosphoethanolamine + CO2 [RHEA:20828]

Not placed at a step:
Other members. Genes: A9O67_07315 (A0A1A6DVP5)

Pathway: phosphatidylethanolamine biosynthesis (phospholipid metabolism) in Tepidimonas fonticaldi.
